Streptomycin biosynthesis - Methylobacterium oryzae
KEGG pathway mor00521
Organism: Methylobacterium oryzae (Prokaryotes > Bacteria > Alphaproteobacteria > Methylobacterium)
Genes are placed on KEGG's reference pathway by orthology. The organism may not use every step.
Class: Metabolism > Biosynthesis of other secondary metabolites

Streptomycin is an aminocyclitol-aminoglycoside antibiotic produced by Streptomyces griseus. Streptomycin consists of aminocyclitol (streptidine), 6-deoxyhexose (streptose), and N-methyl-L-glucosamine moieties, which are formed by independent biosynthetic pathways. All of the moieties are derived from D-glucose. The streptidine moiety is synthesized via myo-inositol, which is then oxidized at C-1 and transaminated to give scyllo-inosamine. After phosphorylation, the compound is transamidinated by arginine. The same procedure is repeated at the C-3 position. The streptose moiety is made from D-glucose via a dTDP-glucose pathway. The exact biosynthetic route for the N-methyl-L-glucosamine moiety is unknown, though the biosynthetic gene cluster have been proposed.

## dTDP-L-Rha biosynthesis, Glc-1P => dTDP-L-Rha (module M00793, complete in this genome)
(1) D-Glucose 1-phosphate => dTDP-glucose. dTTP + D-Glucose 1-phosphate <=> Diphosphate + dTDP-glucose (R02328, EC 2.7.7.24). Catalysed by glucose-1-phosphate thymidylyltransferase: rfbA (MOC_2806).
(2) dTDP-glucose => dTDP-4-oxo-6-deoxy-D-glucose. dTDP-glucose <=> dTDP-4-oxo-6-deoxy-D-glucose + H2O (R06513, EC 4.2.1.46). Catalysed by dTDP-glucose 4,6-dehydratase: rfbB (MOC_2808).
(3) dTDP-4-oxo-6-deoxy-D-glucose <=> dTDP-4-dehydro-beta-L-rhamnose (R06514, EC 5.1.3.13). Catalysed by dTDP-4-dehydrorhamnose 3,5-epimerase: rfbC (MOC_2809).
(4) dTDP-4-dehydro-beta-L-rhamnose => dTDP-L-rhamnose. dTDP-L-rhamnose + NADP+ <=> dTDP-4-dehydro-beta-L-rhamnose + NADPH + H+ (R02777, EC 1.1.1.133). Catalysed by dTDP-4-dehydrorhamnose reductase: rfbD (MOC_2807).

## Further reactions
* D-Glucose 1-phosphate <=> D-Glucose 6-phosphate (R08639, EC 5.4.2.2). Catalysed by phosphoglucomutase: MOC_2141.
* D-Glucose 6-phosphate <=> 1D-myo-Inositol 3-phosphate (R07324, EC 5.5.1.4). Catalysed by myo-inositol-1-phosphate synthase: MOC_4120.
* 1D-myo-Inositol 3-phosphate => myo-Inositol. 1D-myo-Inositol 3-phosphate + H2O <=> myo-Inositol + Orthophosphate (R01187, EC 3.1.3.25). Catalysed by myo-inositol-1(or 4)-monophosphatase: MOC_5951, MOC_4020.
* D-Glucose => D-Glucose 6-phosphate. ATP + D-Glucose <=> ADP + D-Glucose 6-phosphate (R00299, EC 2.7.1.2). Catalysed by glucokinase: MOC_6072.

## Compounds on the reference map, across all species
D-Glucose; D-Glucose 6-phosphate; D-Glucose 1-phosphate; myo-Inositol; Streptomycin; dTDP-4-dehydro-beta-L-rhamnose; 2,4,6/3,5-Pentahydroxycyclohexanone; dTDP-glucose; Streptidine 6-phosphate; Streptomycin 6-phosphate; 1-Amino-1-deoxy-scyllo-inositol; Dihydrostreptomycin 6-phosphate; 1-Amino-1-deoxy-scyllo-inositol 4-phosphate; 1-Guanidino-1-deoxy-scyllo-inositol 4-phosphate; 1D-1-Guanidino-3-amino-1,3-dideoxy-scyllo-inositol; dTDP-L-rhamnose; dTDP-L-dihydrostreptose; 1D-myo-Inositol 3-phosphate; 1-Guanidino-1-deoxy-scyllo-inositol; 1D-1-Guanidino-1-deoxy-3-dehydro-scyllo-inositol; O-(1->4)-alpha-L-Dihydrostreptosyl-streptidine 6-phosphate; NDP-N-methyl-L-glucosamine; N1-Amidinostreptamine 6-phosphate; dTDP-4-oxo-6-deoxy-D-glucose

## Modules complete in this genome
* dTDP-L-Rha biosynthesis, Glc-1P => dTDP-L-Rha (M00793)

## Related pathways
* Polyketide sugar unit biosynthesis
